Lelliottia_amnigena_S47_bc47_testmultiplegenomes (TheMEMOLab/SalmonMicrobialGenomeAtlas_SMGA): Methane metabolism
Organism: Lelliottia amnigena
3 reactions and 3 genes.

1. Coenzyme F420 hydrogenase (COF420H)
   Coenzyme F420 [cytosol] + Hydrogen [cytosol] + 2 H+ [cytosol] -> Reduced coenzyme F420 [cytosol] + 2 H+ [extracellular space]
   Genes: Lelliottia_amnigena_S47_bc47__testmultiplegenomes.RAST.CDS.1779 or Lelliottia_amnigena_S47_bc47__testmultiplegenomes.RAST.CDS.142

2. formaldehyde dehydrogenase (FALDH2), EC 1.1.1, 1.1.1.284
   hydroxymethylglutathione + NAD+ <-> S-formylglutathionate(1-) + H+ + NADH  (cytosol)
   Genes: Lelliottia_amnigena_S47_bc47__testmultiplegenomes.RAST.CDS.1531

3. S-(hydroxymethyl)glutathione:NADP+ oxidoreductase (SHMGTyOX)
   S-(hydroxymethyl)glutathione(1-) + NADP+ <-> S-formylglutathionate(1-) + H+ + NADPH  (cytosol)
   Genes: Lelliottia_amnigena_S47_bc47__testmultiplegenomes.RAST.CDS.1531

Genes: Lelliottia_amnigena_S47_bc47__testmultiplegenomes.RAST.CDS.1779, Lelliottia_amnigena_S47_bc47__testmultiplegenomes.RAST.CDS.142, Lelliottia_amnigena_S47_bc47__testmultiplegenomes.RAST.CDS.1531